Organism: Hypsibius exemplaris. Proteins placed by automatic annotation (unreviewed entries).

Other members. Genes: BV898_00896 (A0A1W0XCS2)

Pathway: protein lipoylation via exogenous pathway (protein modification) in Hypsibius exemplaris.
